Clusters of the STRING functional association network
Organism: Nematostella vectensis

Topoisomerase, and Tyrosyl-DNA phosphodiesterase I: v1g88621, v1g122680, v1g246978, v1g225783, v1g69871
Displacement of DNA glycosylase by APEX1, and methylated-DNA-[protein]-cysteine S-methyltransferase activity: v1g142775, v1g159109, v1g84004, v1g83847, v1g161616, v1g205250, v1g211333, v1g212141, v1g129266, v1g129329, v1g137807, v1g219712, v1g221223, v1g144293, v1g144756, v1g149802
Displacement of DNA glycosylase by APEX1: v1g159109, v1g161616, v1g205250, v1g211333, v1g212141, v1g129266, v1g129329, v1g137807, v1g219712, v1g144756, v1g149802
Double-stranded DNA 3-5 exodeoxyribonuclease activity, and Uracil-DNA glycosylase-like: v1g161616, v1g205250, v1g129266, v1g129329, v1g137807, v1g219712
eNOS activation, and Single-stranded DNA 3-5 exodeoxyribonuclease activity: v1g81327, v1g199277, v1g88181, v1g67470, v1g207828, v1g174448
Mixed, incl. DNA/DNA annealing activity, and E3 ubiquitin-protein ligase RFWD3: v1g80671, v1g81622, v1g85406, v1g201649, v1g98333, v1g212125, v1g222964, v1g223652, v1g224732, v1g225681, v1g49591
E3 ubiquitin-protein ligase RFWD3, and DNA-directed primase/polymerase protein: v1g80671, v1g81622, v1g85406, v1g222964, v1g223652, v1g49591
Mixed, incl. Exonuclease domain in DNA-polymerase alpha and epsilon chain, ribonuclease T and other exonucleases, and Positive regulation of helicase activity: v1g100325, v1g29667, v1g100526, v1g209170, v1g211253, v1g116530, v1g56219, v1g213902, v1g216540, v1g132811, v1g220219, v1g248561, v1g221440, v1g222014, v1g223280, v1g223345, v1g224027, v1g225564, v1g225622, v1g9216, v1g225912, v1g226050
Mixed, incl. Exonuclease domain in DNA-polymerase alpha and epsilon chain, ribonuclease T and other exonucleases, and Positive regulation of helicase activity: v1g100325, v1g29667, v1g100526, v1g209170, v1g211253, v1g116530, v1g56219, v1g132811, v1g248561, v1g222014, v1g223345, v1g224027, v1g225564, v1g225622, v1g9216, v1g225912, v1g226050
Mixed, incl. Single-stranded DNA-binding protein, and DNA helicase, UvrD/REP type: v1g29667, v1g211253, v1g56219, v1g132811, v1g248561, v1g222014, v1g223345, v1g224027, v1g9216, v1g225912
Mixed, incl. DNA helicase, UvrD/REP type, and Endodeoxyribonuclease complex: v1g248561, v1g222014, v1g223345, v1g9216, v1g225912
RNA exonuclease 1-like, exonuclease domain, and Strictosidine synthase activity: v1g100325, v1g100526, v1g209170, v1g116530, v1g225564
Protein ADP-ribosylation, and poly(ADP-ribose) glycohydrolase activity: v1g88355, v1g88877, v1g58783, v1g161451, v1g200890, v1g201271, v1g94057, v1g203411, v1g203412, v1g98820, v1g229067, v1g105511, v1g113379, v1g116194, v1g121407, v1g133503, v1g133505, v1g139451, v1g220138, v1g9563, v1g1452, v1g221688, v1g221912, v1g4093, v1g8969, v1g225138
Protein ADP-ribosylation, and poly(ADP-ribose) glycohydrolase activity: v1g88355, v1g88877, v1g58783, v1g161451, v1g200890, v1g201271, v1g203411, v1g229067, v1g105511, v1g116194, v1g139451, v1g9563, v1g1452, v1g221688, v1g221912, v1g4093, v1g8969, v1g225138
Protein ADP-ribosylation, and Poly(ADP-ribose) glycohydrolase: v1g88355, v1g58783, v1g161451, v1g201271, v1g105511, v1g139451, v1g9563, v1g1452, v1g221912, v1g4093, v1g8969, v1g225138
Poly(ADP-ribose) glycohydrolase, and WGR domain superfamily: v1g161451, v1g201271, v1g105511, v1g139451, v1g9563, v1g221912, v1g8969
Mixed, incl. DNA polymerase A, and rRNA (adenine-N6-)-methyltransferase activity: v1g94057, v1g203412, v1g98820, v1g113379, v1g121407, v1g133503, v1g133505
Mixed, incl. Kinetochore, and Spindle elongation: v1g233887, v1g80283, v1g80848, v1g238203, v1g238395, v1g82705, v1g83438, v1g197793, v1g39421, v1g240155, v1g236593, v1g94148, v1g94213, v1g162970, v1g95020, v1g236726, v1g236741, v1g204542, v1g204547, v1g205633, v1g112689, v1g210037, v1g244257, v1g114199, v1g188880, v1g211545, v1g116843, v1g245107, v1g170503, v1g118356, v1g233229, v1g212512, v1g212513, v1g237281, v1g245777, v1g230469, v1g214316, v1g246128, v1g246444, v1g128441, v1g246928, v1g235892, v1g247216, v1g193454, v1g247481, v1g132285, v1g247635, v1g134601, v1g134600, v1g1390, v1g227597, v1g194682, v1g138097, v1g175874, v1g3205, v1g144180, v1g222801, v1g223480, v1g224186, v1g1771
Mixed, incl. Sister chromatid segregation, and Regulation of chromosome segregation: v1g233887, v1g80283, v1g80848, v1g238203, v1g238395, v1g82705, v1g83438, v1g197793, v1g39421, v1g240155, v1g94148, v1g94213, v1g162970, v1g95020, v1g236741, v1g204542, v1g204547, v1g205633, v1g112689, v1g114199, v1g188880, v1g211545, v1g116843, v1g170503, v1g118356, v1g212512, v1g212513, v1g237281, v1g245777, v1g230469, v1g214316, v1g246928, v1g235892, v1g193454, v1g247481, v1g132285, v1g134601, v1g134600, v1g227597, v1g194682, v1g138097, v1g175874, v1g3205, v1g144180, v1g222801, v1g223480, v1g1771
Mixed, incl. Mitotic spindle, and Protein localization to kinetochore: v1g233887, v1g80283, v1g238203, v1g238395, v1g82705, v1g83438, v1g197793, v1g39421, v1g240155, v1g95020, v1g236741, v1g204542, v1g204547, v1g205633, v1g112689, v1g114199, v1g188880, v1g211545, v1g116843, v1g170503, v1g118356, v1g212512, v1g212513, v1g237281, v1g245777, v1g230469, v1g214316, v1g246928, v1g235892, v1g193454, v1g247481, v1g132285, v1g134601, v1g134600, v1g227597, v1g194682, v1g138097, v1g175874, v1g3205, v1g222801, v1g223480, v1g1771
Mixed, incl. Mitotic spindle organization, and Regulation of chromosome segregation: v1g233887, v1g238203, v1g238395, v1g82705, v1g83438, v1g39421, v1g240155, v1g95020, v1g236741, v1g205633, v1g112689, v1g114199, v1g188880, v1g211545, v1g116843, v1g170503, v1g118356, v1g212512, v1g212513, v1g237281, v1g245777, v1g230469, v1g214316, v1g235892, v1g193454, v1g247481, v1g132285, v1g134601, v1g134600, v1g227597, v1g194682, v1g138097, v1g175874, v1g3205, v1g222801, v1g1771
Mixed, incl. Spindle elongation, and Chromosome passenger complex: v1g238203, v1g238395, v1g82705, v1g83438, v1g39421, v1g240155, v1g95020, v1g236741, v1g205633, v1g114199, v1g188880, v1g116843, v1g118356, v1g212512, v1g212513, v1g237281, v1g245777, v1g230469, v1g214316, v1g235892, v1g193454, v1g247481, v1g132285, v1g134600, v1g227597, v1g194682, v1g175874, v1g222801, v1g1771
Mixed, incl. Microtubule cytoskeleton organization involved in mitosis, and Chromosome passenger complex: v1g238203, v1g82705, v1g83438, v1g39421, v1g95020, v1g236741, v1g205633, v1g114199, v1g188880, v1g116843, v1g118356, v1g212512, v1g212513, v1g237281, v1g245777, v1g230469, v1g214316, v1g235892, v1g193454, v1g247481, v1g132285, v1g227597, v1g194682, v1g175874
Mixed, incl. Chromosome passenger complex, and Spindle elongation: v1g238203, v1g82705, v1g83438, v1g39421, v1g95020, v1g236741, v1g114199, v1g188880, v1g116843, v1g212513, v1g237281, v1g230469, v1g214316, v1g235892, v1g193454, v1g247481, v1g227597, v1g194682, v1g175874
Mixed, incl. Chromosome passenger complex, and Spindle elongation: v1g238203, v1g82705, v1g39421, v1g95020, v1g236741, v1g114199, v1g188880, v1g237281, v1g230469, v1g214316, v1g193454, v1g247481, v1g227597, v1g194682
Mixed, incl. G2 Phase, and SAPAP family: v1g236741, v1g114199, v1g188880, v1g237281, v1g214316
Spindle elongation, and Outer kinetochore: v1g238203, v1g82705, v1g39421, v1g193454, v1g194682
Spindle midzone assembly, and Actomyosin contractile ring: v1g238395, v1g240155, v1g134600, v1g222801, v1g1771
Mixed, incl. Kinesin-like protein KIF11-like, and Microtubule depolymerization: v1g233887, v1g211545, v1g134601, v1g138097, v1g3205
RZZ complex, and Reverse transcriptase/retrotransposon-derived protein, RNase H-like domain: v1g80283, v1g197793, v1g204542, v1g204547, v1g246928, v1g223480
DNA topoisomerase II, eukaryotic-type: v1g80848, v1g94148, v1g94213, v1g162970, v1g144180
Ndc80 complex, and MIS12/MIND type complex: v1g236593, v1g236726, v1g210037, v1g244257, v1g245107, v1g233229, v1g246128, v1g246444, v1g247216, v1g1390, v1g224186
Ndc80 complex: v1g236726, v1g210037, v1g244257, v1g245107, v1g247216, v1g224186
Mixed, incl. Mitotic cell cycle phase transition, and Anaphase-promoting complex binding: v1g237796, v1g237819, v1g35442, v1g79805, v1g81761, v1g84454, v1g239528, v1g89125, v1g240356, v1g181564, v1g228715, v1g30881, v1g228964, v1g97030, v1g241520, v1g203984, v1g226653, v1g204335, v1g241712, v1g185545, v1g105061, v1g105774, v1g232792, v1g208175, v1g208177, v1g237019, v1g208415, v1g109363, v1g244338, v1g18324, v1g237158, v1g210849, v1g230033, v1g244885, v1g189992, v1g235548, v1g214162, v1g124800, v1g246408, v1g227371, v1g126046, v1g246586, v1g128041, v1g192701, v1g130907, v1g131027, v1g131737, v1g41570, v1g133994, v1g135050, v1g137394, v1g140123, v1g237657, v1g68493, v1g143837, v1g148546, v1g148758, v1g151434, v1g153243, v1g8022
Inactivation of APC/C via direct inhibition of the APC/C complex, and Anaphase-promoting complex binding: v1g237819, v1g239528, v1g181564, v1g228715, v1g30881, v1g241520, v1g226653, v1g204335, v1g105061, v1g208175, v1g208177, v1g237019, v1g244338, v1g237158, v1g230033, v1g189992, v1g235548, v1g214162, v1g246408, v1g246586, v1g192701, v1g130907, v1g131027, v1g131737, v1g133994, v1g137394, v1g140123, v1g148546, v1g148758, v1g151434
Phosphorylation of the APC/C, and The WD repeat Cdc20/Fizzy family: v1g181564, v1g30881, v1g204335, v1g105061, v1g208175, v1g208177, v1g244338, v1g237158, v1g235548, v1g214162, v1g246586, v1g192701, v1g130907, v1g131027, v1g131737, v1g133994, v1g137394, v1g140123
Phosphorylation of the APC/C: v1g181564, v1g30881, v1g204335, v1g105061, v1g208175, v1g208177, v1g244338, v1g235548, v1g214162, v1g246586, v1g130907, v1g131737, v1g140123
Phosphorylation of the APC/C: v1g181564, v1g30881, v1g244338, v1g235548, v1g246586, v1g130907, v1g131737
POLO box domain, and Cyclins are a family of proteins that control the progression of cells through the cell cycle by activating cyclin-dependent kinase (Cdk) enzymes.: v1g241520, v1g230033, v1g246408, v1g148758, v1g151434
Cyclin-dependent protein serine/threonine kinase regulator activity, and Polo-like kinase mediated events: v1g237796, v1g35442, v1g81761, v1g84454, v1g89125, v1g240356, v1g228964, v1g97030, v1g203984, v1g241712, v1g105774, v1g232792, v1g208415, v1g109363, v1g210849, v1g244885, v1g124800, v1g227371, v1g126046, v1g128041, v1g41570, v1g135050, v1g237657, v1g68493, v1g143837, v1g153243
